Pyridoxine 5'-phosphate biosynthesis in Streptomyces griseofuscus

Class: Cofactor biosynthesis. Proteins placed by automatic annotation (unreviewed entries).

Sub-pathway: pyridoxine 5'-phosphate from D-erythrose 4-phosphate
Step 3 of 5: phosphoserine transaminase (EC 2.6.1.52). Genes: serC (CQW44_24835, A0A426S2D8)
  O-phospho-L-serine + 2-oxoglutarate = 3-phosphooxypyruvate + L-glutamate [RHEA:14329]
  4-(phosphooxy)-L-threonine + 2-oxoglutarate = (R)-3-hydroxy-2-oxo-4-phosphooxybutanoate + L-glutamate [RHEA:16573]
